# Photosynthesis > photophosphorylation > photosystem II > photosynthetic acclimation

Organism: Solanum lycopersicum
Source: MapMan bin assignment (PLAZA 5.0)

Photosynthesis > photophosphorylation > photosystem II > photosynthetic acclimation > regulatory phosphorylation (4):
- LOC101262900 (protein phosphatase 2C 57)
- LOC101246535 (probable protein phosphatase 2C 26)
- LOC101251157 (serine/threonine-protein kinase STN7, chloroplastic)
- LOC101259692 (serine/threonine-protein kinase STN8, chloroplastic)

Photosynthesis > photophosphorylation > photosystem II > photosynthetic acclimation > regulatory acetylation (1):
- Solyc10g074910.2

Photosynthesis > photophosphorylation > photosystem II > photosynthetic acclimation > non-photochemical quenching (NPQ) (11):
- Solyc01g097860.4
- psbS (photosystem II subunit S)
- LOC101252214 (uncharacterized protein At5g02240)
- LOC101260607 (chloroplastic lipocalin)
- Solyc00g500020.1
- ZEP (zeaxanthin epoxidase, chloroplastic)
- Solyc07g042820.3
- LOC101253410 (uncharacterized protein At5g02240)
- Solyc00g500067.1
- LOC101251929 (protein SUPPRESSOR OF QUENCHING 1, chloroplastic)
- VDE (violaxanthin de-epoxidase)

Photosynthesis > photophosphorylation > photosystem II > photosynthetic acclimation > thylakoid grana stacking (8):
LOC101256756, LOC101262783, LOC101268824, LOC101248140, LOC101249276, LOC101260274, LOC101245045, LOC101262260

Photosynthesis > photophosphorylation > photosystem II > photosynthetic acclimation > acclimation factor activities (6):
- LOC101255370 (uncharacterized LOC101255370)
- LOC101268563 (uncharacterized LOC101268563)
- LOC101252927 (stress enhanced protein 1-like protein)
- LOC101262532 (uncharacterized LOC101262532)
- Solyc12g009600.2
- LOC101250395 (stress enhanced protein 2, chloroplastic)

Identifier: 1.1.1.5
Parent bin: Photosynthesis > photophosphorylation > photosystem II
Child terms with annotated genes: Photosynthesis > photophosphorylation > photosystem II > photosynthetic acclimation > regulatory phosphorylation (4); Photosynthesis > photophosphorylation > photosystem II > photosynthetic acclimation > regulatory acetylation (1); Photosynthesis > photophosphorylation > photosystem II > photosynthetic acclimation > non-photochemical quenching (NPQ) (11); Photosynthesis > photophosphorylation > photosystem II > photosynthetic acclimation > thylakoid grana stacking (8); Photosynthesis > photophosphorylation > photosystem II > photosynthetic acclimation > acclimation factor activities (6)
